Ergosterol biosynthesis in Venturia nashicola

Class: Steroid metabolism. Proteins placed by automatic annotation (unreviewed entries).

Other members. Genes: E6O75_ATG07149 (A0A4Z1NH83)
